Organism: Oryza meridionalis
Source: PlantRegMap
Method: promoter scan with the factor's binding motif, no further support

Genes with the motif in their promoter (407):
OMERI01G06610, OMERI01G05220, OMERI01G41010, OMERI02G09540, OMERI01G30930, TRNA_473, OMERI12G06020, OMERI04G23550, OMERI05G11050, OMERI08G14290, OMERI03G19570, OMERI02G28950, OMERI08G15180, OMERI12G02860, NCRNA_288, OMERI01G34520, OMERI07G10300, OMERI03G02450, OMERI04G15000, OMERI01G21110, OMERI04G18820, TRNA_194, OMERI02G34380, OMERI09G09010, OMERI09G08420,
OMERI06G01330, OMERI04G25050, NCRNA_321, OMERI12G12630, OMERI06G28250, NCRNA_6730, OMERI05G06030, OMERI10G03710, OMERI04G14900, OMERI06G00730, OMERI07G04090, OMERI03G10860, OMERI11G14100, OMERI07G02980, OMERI11G07410, OMERI10G03940, OMERI01G20570, OMERI03G01890, OMERI01G36570, NCRNA_1065, OMERI12G04460, OMERI02G36090, OMERI11G17110, OMERI03G01390, OMERI09G06680,
NCRNA_1424, OMERI03G23770, TRNA_97, OMERI06G25870, OMERI05G03160, OMERI07G09040, OMERI10G09640, OMERI03G04750, OMERI06G04210, OMERI06G03740, OMERI04G05700, OMERI04G25970, OMERI06G17970, TRNA_232, OMERI06G25350, OMERI10G07970, OMERI06G09580, OMERI07G16150, OMERI02G31920, OMERI05G22950, OMERI01G32220, OMERI06G03030, OMERI02G30990, OMERI05G17890, OMERI02G06160,
OMERI02G27970, OMERI06G22160, OMERI02G31300, OMERI05G10290, OMERI02G03600, OMERI03G22160, OMERI12G00840, OMERI04G01070, OMERI02G08170, TRNA_46, OMERI01G20470, OMERI07G23420, OMERI11G15150, OMERI07G15250, OMERI08G09150, OMERI07G09720, OMERI09G14220, OMERI09G03270, OMERI03G02730, OMERI03G12620, OMERI02G20740, OMERI06G11820, OMERI05G10530, OMERI01G00880, OMERI01G28910,
OMERI06G22030, NCRNA_7070, OMERI01G09220, OMERI03G24810, OMERI04G05690, OMERI04G02420, OMERI05G02290, OMERI02G08500, OMERI06G26860, OMERI10G10170, OMERI01G19580, OMERI01G10440, NCRNA_733, OMERI01G20560, OMERI02G21980, OMERI04G18130, OMERI12G04020, OMERI10G12360, OMERI05G07790, OMERI02G13600, OMERI04G14560, OMERI10G00400, TRNA_102, OMERI12G05910, OMERI04G02410,
OMERI06G16420, OMERI02G01850, NCRNA_37, OMERI01G08050, OMERI06G10480, NCRNA_1330, OMERI07G13730, OMERI01G12410, OMERI01G26130, OMERI02G04440, OMERI04G16370, OMERI04G10430, NCRNA_669, OMERI02G27060, OMERI03G10420, OMERI02G29280, OMERI10G09130, OMERI02G18250, OMERI05G10660, OMERI10G12660, OMERI07G20100, OMERI04G24390, OMERI01G22610, NCRNA_6733, OMERI01G33560,
OMERI02G33480, OMERI04G15450, OMERI10G05990, OMERI01G19030, OMERI03G12360, OMERI02G27450, OMERI03G29040, OMERI02G20050, OMERI05G11250, OMERI02G13630, OMERI06G25280, NCRNA_231, OMERI03G16950, OMERI05G21860, OMERI12G09610, OMERI12G06340, OMERI06G08570, OMERI03G24650, OMERI06G11340, OMERI01G25460, OMERI11G19180, OMERI02G01860, OMERI01G26120, OMERI10G10860, OMERI09G06540,
OMERI09G03530, OMERI01G07040, NCRNA_6957, TRNA_368, OMERI03G34170, OMERI10G01110, OMERI01G40740, OMERI08G03170, OMERI03G10910, TRNA_251, TRNA_464, OMERI02G28290, OMERI12G04990, OMERI11G19470, OMERI04G25160, OMERI08G05450, OMERI12G05300, OMERI01G39890, OMERI07G08140, OMERI06G12860, OMERI07G06580, OMERI02G32110, OMERI03G23700, OMERI02G01580, OMERI08G12590,
OMERI07G00910, OMERI11G12240, OMERI10G10880, OMERI02G29770, TRNA_547, OMERI01G16130, OMERI06G25330, OMERI01G35990, TRNA_78, OMERI10G06400, OMERI04G07100, OMERI08G17530, OMERI09G14230, OMERI11G04150, OMERI02G08060, OMERI03G13620, OMERI12G13200, OMERI05G22800, OMERI03G30240, OMERI06G05650, OMERI03G35070, TRNA_256, NCRNA_7173, OMERI10G03490, OMERI03G17460,
OMERI03G24250, OMERI07G04920, TRNA_92, OMERI05G12960, OMERI09G09050, OMERI10G01320, TRNA_43, OMERI05G18230, OMERI08G09850, OMERI03G25300, LIP1, OMERI07G12000, OMERI03G01280, TRNA_245, OMERI08G15090, OMERI03G12340, OMERI03G26060, OMERI09G04010, OMERI02G01350, NCRNA_1221, OMERI02G21520, NCRNA_603, OMERI02G33720, OMERI04G08210, OMERI10G13740,
OMERI08G05930, OMERI01G39470, OMERI06G11350, OMERI07G19950, OMERI03G30250, OMERI01G20370, OMERI07G06380, OMERI04G11140, OMERI07G22970, OMERI10G09950, OMERI02G04650, OMERI12G12670, OMERI01G31270, OMERI06G20460, OMERI11G02360, OMERI04G06700, OMERI04G21430, OMERI03G01690, OMERI08G04680, OMERI03G11840, OMERI03G22850, OMERI12G12680, OMERI02G13920, NCRNA_7109, OMERI04G05780,
OMERI09G12340, OMERI01G11440, OMERI05G07850, OMERI11G05960, OMERI01G20550, OMERI03G08890, OMERI04G05630, TRNA_538, OMERI01G21540, OMERI03G20550, OMERI01G24400, OMERI06G04230, OMERI06G25360, OMERI08G05420, OMERI07G15620, OMERI03G33530, OMERI05G06280, OMERI08G14610, OMERI02G30400, OMERI05G10440, OMERI04G03010, OMERI02G14140, OMERI12G09290, OMERI03G36690, TRNA_2,
TRNA_370, OMERI06G23180, OMERI03G06510, OMERI06G17790, OMERI02G20830, OMERI07G10400, OMERI11G12170, NCRNA_1230, OMERI02G33000, OMERI11G08350, OMERI11G09930, OMERI11G12160, OMERI05G05830, OMERI10G03610, OMERI07G09690, OMERI07G14130, OMERI05G22810, NCRNA_546, OMERI08G07200, OMERI10G06390, OMERI03G04230, OMERI06G23580, OMERI01G10420, OMERI01G23240, OMERI05G08530,
OMERI03G06930, OMERI11G00300, OMERI11G18380, OMERI02G17160, OMERI01G36900, OMERI06G04200, NCRNA_847, OMERI03G34920, OMERI02G17350, OMERI02G32010, OMERI04G06610, OMERI06G27950, OMERI03G03890, OMERI10G08410, OMERI11G15140, OMERI01G16490, OMERI08G02610, OMERI03G02190, OMERI01G41240, OMERI10G10670, NCRNA_556, OMERI01G40660, OMERI03G35430, OMERI09G11570, OMERI02G20200,
OMERI05G02300, OMERI06G26990, OMERI01G14000, OMERI02G24770, OMERI03G14120, OMERI09G13820, OMERI01G29390, OMERI01G20150, OMERI11G05920, OMERI12G01870, OMERI04G03620, OMERI10G01650, OMERI02G19740, OMERI02G17740, OMERI09G06490, NCRNA_585, OMERI09G01080, OMERI06G28030, OMERI04G22530, NCRNA_668, OMERI02G00880, OMERI11G04900, OMERI11G04670, OMERI06G22640, OMERI03G30230,
OMERI01G04860, OMERI07G05940, OMERI11G06200, OMERI05G10710, OMERI01G05210, OMERI10G08440, OMERI09G07370, OMERI12G00590, NCRNA_846, OMERI04G21380, OMERI11G12960, OMERI03G00650, OMERI03G14350, OMERI08G00920, OMERI01G29190, OMERI03G23640, OMERI02G07860, OMERI12G14600, OMERI01G36110, OMERI11G01400, OMERI06G01370, OMERI11G17230, OMERI03G10960, OMERI01G04150, OMERI03G22190,
OMERI04G03610, OMERI03G23650, OMERI01G27420, OMERI05G01160, OMERI02G03680, OMERI04G06420, OMERI11G05480

Regulon: OMERI06G18870 targets
